Organism: Cyanidioschyzon merolae
Source: MapMan bin assignment (Mercator4 X4, Ensembl Plants 39)

Genes assigned to this bin (1):
- CYME_CMP227C (probable ferritin, chloroplast precursor)

MapMan bin: Nutrient uptake > iron uptake > iron storage > non-haem ferritin
Identifier: 25.4.5.1
Parent bin: Nutrient uptake > iron uptake > iron storage
